Chlorella Ohadii GEM (fayazsoleymani/c_ohadii_GEM): ajugose biosynthesis II (galactinol-independent)
Organism: Chlorella ohadii
3 reactions and 1 gene.

1. stachyose synthase
   2 raffinose => stachyose + sucrose  (extracellular)
   Genes: KAI7846119.1

2. verbascose synthase
   2 stachyose => raffinose + verbascose  (extracellular)
   Genes: KAI7846119.1

3. ajugose synthase
   2 verbascose => stachyose + ajugose  (extracellular)
   Genes: KAI7846119.1